UMP biosynthesis via salvage pathway in Nonomuraea rhodomycinica

Class: Pyrimidine metabolism. Proteins placed by automatic annotation (unreviewed entries).

Sub-pathway: UMP from uracil
Step 1 of 1: uracil phosphoribosyltransferase (EC 2.4.2.9). Genes: upp (HT134_31470, A0A7Y6MFC6)
  UMP + diphosphate = 5-phospho-alpha-D-ribose 1-diphosphate + uracil [RHEA:13017]
